# Cell cycle organisation > mitosis and meiosis > meiotic recombination > meiotic crossover > class I interference-sensitive crossover pathway > MSH4-MSH5 Holliday junction stabilizing heterodimer > component MSH4

Organism: Actinidia chinensis
Source: MapMan bin assignment (PLAZA 5.0)

Genes assigned to this bin (1):
- Actinidia02146

Identifier: 13.3.5.5.1.2.1
Parent bin: Cell cycle organisation > mitosis and meiosis > meiotic recombination > meiotic crossover > class I interference-sensitive crossover pathway > MSH4-MSH5 Holliday junction stabilizing heterodimer
